Glycerol degradation via glycerol kinase pathway in Rubripirellula lacrimiformis

Class: Polyol metabolism. Proteins placed by automatic annotation (unreviewed entries).

Sub-pathway: sn-glycerol 3-phosphate from glycerol
Step 1 of 1: glycerol kinase (EC 2.7.1.30). Genes: glpK (K227x_63810, A0A517NLE8)
  glycerol + ATP = sn-glycerol 3-phosphate + ADP + H(+) [RHEA:21644]
